A KEGG organism pathway
Organism: Chitinophaga pinensis (Prokaryotes > Bacteria > Bacteroidota > Chitinophaga)
Genes are placed on KEGG's reference pathway by orthology. The organism may not use every step.

[Reaction sequence 1 (genes listed for only part of it)]
(1) Palmitoyl-CoA + L-Serine => 3-Dehydrosphinganine. Palmitoyl-CoA + L-Serine <=> 3-Dehydrosphinganine + CoA + CO2 (R01281, EC 2.3.1.50). Catalysed by serine palmitoyltransferase: Cpin_2397.
(2) 3-Dehydrosphinganine => Sphinganine. Reaction R02978. No gene is listed for this step.
(3) Sphinganine => Dihydroceramide. Reaction R06517. No gene is listed for this step.
(4) Dihydroceramide => N-Acylsphingosine. Dihydroceramide + 2 Ferrocytochrome b5 + Oxygen + 2 H+ <=> N-Acylsphingosine + 2 Ferricytochrome b5 + 2 H2O (R06519, EC 1.14.19.17). Catalysed by sphingolipid 4-desaturase/C4-monooxygenase: Cpin_5868.

[Further reactions]
3-Dehydrosphinganine => Oxidized ceramide. 3-Dehydrosphinganine + Acyl-CoA <=> Oxidized ceramide + CoA (R13552, EC 2.3.1.-). Catalysed by bacterial ceramide synthase: Cpin_2398.
Oxidized ceramide <=> Dihydroceramide (R13564, EC 1.-.-.-). Catalysed by ceramide reductase: Cpin_2399.
Digalactosylceramide => Galactosylceramide. Digalactosylceramide + H2O <=> Galactosylceramide + D-Galactose (R04019, EC 3.2.1.22). Catalysed by alpha-galactosidase: Cpin_3595, Cpin_5645, Cpin_5646.
Glucosylceramide => N-Acylsphingosine. Glucosylceramide + H2O <=> D-Glucose + N-Acylsphingosine (R01498, EC 3.2.1.45). Catalysed by glucosylceramidase: Cpin_3590, Cpin_4356, Cpin_6735, Cpin_6736.
Lactosylceramide => Glucosylceramide. Lactosylceramide + H2O <=> Glucosylceramide + D-Galactose (R03355, EC 3.2.1.23). Catalysed by beta-galactosidase: Cpin_0106, Cpin_1810, Cpin_2469, Cpin_2720, Cpin_6171.
Gangliotriaosylceramide-II3 sulfate => Lactosylceramide sulfate. Gangliotriaosylceramide-II3 sulfate + H2O <=> Lactosylceramide sulfate + N-Acetyl-D-galactosamine (R12963, EC 3.2.1.52). Catalysed by hexosaminidase: Cpin_1487, Cpin_1798, Cpin_1915, Cpin_4994, Cpin_5260.
Globoside => alpha-D-Galactosyl-(1->4)-beta-D-galactosyl-(1->4)-beta-D-glucosyl-(1<->1)-ceramide. alpha-D-Galactosyl-(1->4)-beta-D-galactosyl-(1->4)-beta-D-glucosyl-(1<->1)-ceramide + N-Acetyl-D-galactosamine <=> Globoside + H2O (R04184, EC 3.2.1.52). Catalysed by hexosaminidase: Cpin_1487, Cpin_1798, Cpin_1915, Cpin_4994, Cpin_5260.
alpha-D-Galactosyl-(1->4)-beta-D-galactosyl-(1->4)-beta-D-glucosyl-(1<->1)-ceramide => Lactosylceramide. alpha-D-Galactosyl-(1->4)-beta-D-galactosyl-(1->4)-beta-D-glucosyl-(1<->1)-ceramide + H2O <=> D-Galactose + Lactosylceramide (R03618, EC 3.2.1.22). Catalysed by alpha-galactosidase: Cpin_3595, Cpin_5645, Cpin_5646.
N-Acetyl-D-galactosaminyl-(N-acetylneuraminyl)-D-galactosyl-D-glucosylceramide => GM3. N-Acetyl-D-galactosaminyl-(N-acetylneuraminyl)-D-galactosyl-D-glucosylceramide + H2O <=> GM3 + N-Acetyl-D-galactosamine (R04586, EC 3.2.1.52). Catalysed by hexosaminidase: Cpin_1487, Cpin_1798, Cpin_1915, Cpin_4994, Cpin_5260.
GA2 => Lactosylceramide. GA2 + H2O <=> Lactosylceramide + N-Acetyl-D-galactosamine (R03492, EC 3.2.1.52). Catalysed by hexosaminidase: Cpin_1487, Cpin_1798, Cpin_1915, Cpin_4994, Cpin_5260.
D-Glucosylsphingosine => Sphingosine. D-Glucosylsphingosine + H2O <=> D-Glucose + Sphingosine (R13178, EC 3.2.1.45). Catalysed by glucosylceramidase: Cpin_3590, Cpin_4356, Cpin_6735, Cpin_6736.

Name of this pathway: Sphingolipid metabolism - Chitinophaga pinensis
KEGG pathway cpi00600
Class: Metabolism > Lipid metabolism
